Transport in Pseudomonas alloputida
Subsystem of 1940621.7 (emmamglass/ProbioticsAndWomensHealth), a genome-scale metabolic model of Pseudomonas alloputida. It holds 33 reactions.
The model file names no subsystems; reactions are grouped by the subsystem or pathway that their identifiers have in BiGG, VMH, KEGG or MetaCyc, so a group may be only a fragment of its pathway.

1. Cotransport of L-leucine and H+ (rxn46214_c)
   2 H+ [extracellular] + 2 L-Leucine [extracellular] ⇌ 2 H+ [cytosol] + 2 L-Leucine [cytosol]

2. Oxaloacetate Decarboxylase (na pump) (rxn30509_c)
   Oxaloacetate [extracellular] + 2 Na+ [extracellular] + H+ [extracellular] ⇌ 2 Na+ [cytosol] + CO2 [cytosol] + Pyruvate [cytosol]

3. Light_rxn_2 (rxn31585_c)
   3 Phosphate [extracellular] + 3 ADP [cytosol] + 14 H+ [extracellular] ⇌ 3 H2O [cytosol] + 3 ATP [cytosol] + 11 H+ [cytosol]

4. Biotin uptake (rxn09693_c)
   H+ [extracellular] + BIOT [extracellular] ⇌ H+ [cytosol] + BIOT [cytosol]

5. Nonpolar-Amino-Acid-Transporting Atpase (rxn18585_c), EC 3.6.3.22
   H2O [extracellular] + L-Tryptophan [extracellular] + ATP [cytosol] → ADP [cytosol] + Phosphate [cytosol] + L-Tryptophan [cytosol] + H+ [cytosol]

6. choline transport via ABC system (periplasm) (rxn08212_c)
   H2O [extracellular] + ATP [cytosol] + Choline [extracellular] → ADP [cytosol] + Phosphate [cytosol] + H+ [cytosol] + Choline [cytosol]

7. Folate Transport Via Proton Simport (rxn05255_c)
   Folate [extracellular] + H+ [extracellular] ⇌ H+ [cytosol] + Folate [cytosol]

8. Cobalt (Co+2) ABC transporter (periplasm) (rxn08239_c)
   Co2+ [extracellular] + H2O [extracellular] + ATP [cytosol] ⇌ ADP [cytosol] + Phosphate [cytosol] + H+ [cytosol] + Co2+ [cytosol]

9. Light_rxn_1 (rxn31584_c)
   2 NADPH [cytosol] + O2 [cytosol] + 14 H+ [cytosol] → 2 H2O [extracellular] + 2 NADP [cytosol] + 12 H+ [extracellular]

10. Thiamine transport via diffusion (extracellular to periplasm) (rxn09300_c)
   Thiamin [extracellular] ⇌ Thiamin [cytosol]

11. Abc-Type Manganese Permease Complex (rxn05149_c), EC 3.6.3.35, 3.A.1.15.-, 7.2.2.c
   Mn2+ [extracellular] + H2O [extracellular] + ATP [cytosol] ⇌ Mn2+ [cytosol] + ADP [cytosol] + Phosphate [cytosol] + H+ [cytosol]

12. Cotransport of L-methionine and H+ (rxn47471_c)
   2 L-Methionine [extracellular] + 2 H+ [extracellular] ⇌ 2 L-Methionine [cytosol] + 2 H+ [cytosol]

13. Pantothenate transport via diffusion (extracellular to periplasm) (rxn09166_c)
   PAN [extracellular] ⇌ PAN [cytosol]

14. magnesium transport in/out via permease (no H+) (rxn05616_c), EC 1.A.35.-.-
   Mg [extracellular] ⇌ Mg [cytosol]

15. Cotransport of L-phenylalanine and H+ (rxn40745_c)
   2 L-Phenylalanine [extracellular] + 2 H+ [extracellular] ⇌ 2 L-Phenylalanine [cytosol] + 2 H+ [cytosol]

16. Chloride/Proton Antiport (rxn08233_c)
   2 Cl- [extracellular] + H+ [extracellular] ⇌ H+ [cytosol] + 2 Cl- [cytosol]

17. Riboflavin permease (rxn05224_c)
   Riboflavin [extracellular] ⇌ Riboflavin [cytosol]

18. calcium (Ca+2) transport via diffusion (extracellular to periplasm) (rxn08186_c)
   Ca2+ [extracellular] ⇌ Ca2+ [cytosol]

19. Trans-Rxnbwi-115637.Ce.Maizeexp.Tyr_Tyr (rxn05301_c), EC 2.A.3.1.-
   L-Tyrosine [extracellular] + H+ [extracellular] ⇌ H+ [cytosol] + L-Tyrosine [cytosol]

20. L-threonine  via sodium symport (periplasm) (rxn09306_c)
   L-Threonine [extracellular] + Na+ [extracellular] ⇌ L-Threonine [cytosol] + Na+ [cytosol]

21. - (rxn32502_c)
   L-Glutamate [extracellular] + L-Proline [extracellular] ⇌ L-Glutamate [cytosol] + L-Proline [cytosol]

22. Aspartate:Na+ symporter (rxn34357_c)
   L-Aspartate [extracellular] + Na+ [extracellular] ⇌ L-Aspartate [cytosol] + Na+ [cytosol]

23. Cotransport of L-cysteine and H+ (rxn47074_c)
   2 H+ [extracellular] + 2 L-Cysteine [extracellular] ⇌ 2 H+ [cytosol] + 2 L-Cysteine [cytosol]

24. Cotransport of L-serine and H+ (rxn42988_c)
   2 L-Serine [extracellular] + 2 H+ [extracellular] ⇌ 2 L-Serine [cytosol] + 2 H+ [cytosol]

25. L-Lysine Transport Out Via Proton Antiport Reversible (rxn05305_c)
   L-Lysine [extracellular] + H+ [extracellular] ⇌ L-Lysine [cytosol] + H+ [cytosol]

26. glucose transport via diffusion (extracellular to periplasm) (rxn08617_c)
   D-Glucose [extracellular] ⇌ D-Glucose [cytosol]

27. Cotransport of L-alanine and H+ (rxn47859_c)
   2 L-Alanine [extracellular] + 2 H+ [extracellular] ⇌ 2 L-Alanine [cytosol] + 2 H+ [cytosol]

28. Cotransport of L-glycine and H+ (rxn42058_c)
   2 Glycine [extracellular] + 2 H+ [extracellular] ⇌ 2 Glycine [cytosol] + 2 H+ [cytosol]

29. sodium independent glutamine/arginine exchange (rxn27379_c)
   L-Arginine [extracellular] + L-Glutamine [extracellular] ⇌ L-Arginine [cytosol] + L-Glutamine [cytosol]

30. L-Valine Transport In Via Sodium Symport (rxn05242_c)
   L-Valine [extracellular] + Na+ [extracellular] ⇌ L-Valine [cytosol] + Na+ [cytosol]

31. Cotransport of L-histidine and H+ (rxn44825_c)
   2 H+ [extracellular] + 2 L-Histidine [extracellular] ⇌ 2 H+ [cytosol] + 2 L-Histidine [cytosol]

32. L-Isoleucine Transport In Via Sodium Symport (rxn05241_c)
   L-Isoleucine [extracellular] + Na+ [extracellular] ⇌ L-Isoleucine [cytosol] + Na+ [cytosol]

33. Asparagine/Na+ symporter (rxn34491_c)
   L-Asparagine [extracellular] + Na+ [extracellular] ⇌ L-Asparagine [cytosol] + Na+ [cytosol]